Coenzyme A biosynthesis in Cohnella zeiphila

Class: Cofactor biosynthesis. Proteins placed by automatic annotation (unreviewed entries).

Sub-pathway: CoA from (R)-pantothenate
Step 1 of 5: pantothenate kinase (EC 2.7.1.33). Genes: coaX (H7C18_20720, A0A7X0SNV1)
  (R)-pantothenate + ATP = (R)-4'-phosphopantothenate + ADP + H(+) [RHEA:16373]
Step 3 of 5: phosphopantothenoylcysteine decarboxylase (EC 4.1.1.36); phosphopantothenate--cysteine ligase (CTP) (EC 6.3.2.5). Genes: coaBC (H7C18_33800, A0A7X0STL9)
  N-[(R)-4-phosphopantothenoyl]-L-cysteine + H(+) = (R)-4'-phosphopantetheine + CO2 [RHEA:16793]
  (R)-4'-phosphopantothenate + L-cysteine + CTP = N-[(R)-4-phosphopantothenoyl]-L-cysteine + CMP + diphosphate + H(+) [RHEA:19397]
Step 4 of 5: pantetheine-phosphate adenylyltransferase (EC 2.7.7.3). Genes: coaD (H7C18_31895, A0A7X0SSX3)
  (R)-4'-phosphopantetheine + ATP + H(+) = 3'-dephospho-CoA + diphosphate [RHEA:19801]
Step 5 of 5: dephospho-CoA kinase (EC 2.7.1.24). Genes: coaE (H7C18_17200, A0A7X0SRR1)
  3'-dephospho-CoA + ATP = ADP + CoA + H(+) [RHEA:18245]
